Urea cycle in Bacteroides salyersiae CL02T12C01
Subsystem of AGORA2 Bacteroides salyersiae CL02T12C01, a genome-scale metabolic model of Bacteroides salyersiae CL02T12C01, version 2.01. It holds 10 reactions and 14 genes.

1. N-acetylglutamate synthase (ACGS), EC 2.3.1.1
   Acetyl-CoA + L-glutamate => N-acetyl-L-glutamate(2-) + CoA + H+  (cytosol)
   Genes: 997887.3.1158_3.peg
   MetaNetX MNXR30582

2. Acetylornithine deacetylase, reversible (ACODAr), EC 3.5.1.14, 3.5.1.16
   N(2)-acetyl-L-ornithine + H2O <=> Acetate + Ornithine  (cytosol)
   Genes: 997887.3.1161_8.peg
   MetaNetX MNXR30607

3. L Citrulline N5 carbamoyldihydrolase (CITRH)
   L-citrulline + H2O + 2 H+ <=> CO2 + Ammonium + Ornithine  (cytosol)
   Genes: HMPREF1071_RS14810 or HMPREF1071_RS20855 or WP_007480968.1 or RB604_RS21245 [WP_007482187.1]
   MetaNetX MNXR93673

4. Glycine Amidinotransferase, Cytosolic (GLYAMDTRc), EC 2.1.4.1
   L-arginine + Glycine <=> guanidinoacetic acid + Ornithine  (cytosol)
   Genes: HMPREF1071_RS17470
   MetaNetX MNXR100312

5. ornithine carbamoyltransferase (OCBT), EC 2.1.3.3
   Carbamoyl phosphate + Ornithine <=> L-citrulline + H+ + phosphate  (cytosol)
   Genes: 997887.3.1203_22.peg
   MetaNetX MNXR51003

6. Ornithine Decarboxylase (ORNDC), EC 4.1.1.17
   H+ + Ornithine => CO2 + Putrescine  (cytosol)
   Genes: HMPREF1071_RS19745 or lysA [WP_005930911.1]
   Rhea 22967; KEGG R00670; MetaNetX MNXR102209

7. N-acetyl-g-glutamyl-phosphate reductase (AGPR), EC 1.2.1.38
   2-acetamido-5-oxopentanoate + NADP+ + phosphate <=> N-acetyl-L-gamma-glutamyl phosphate(3-) + H+ + NADPH  (cytosol)
   Genes: 997887.3.1503_5.peg
   MetaNetX MNXR571

8. Arginase (ARGN), EC 3.5.3.1
   L-arginine + H2O => Ornithine + Urea  (cytosol)
   Genes: HMPREF1071_RS14745 or WP_007480956.1
   Rhea 20572; KEGG R00551; MetaNetX MNXR95945

9. L-Glutamate 5-Semialdehyde Dehydratase (Spontaneous) (G5SADs)
   L-Glutamate 5-semialdehyde => 1-Pyrroline-5-carboxylate + H2O + H+  (cytosol)
   Rhea 28237; KEGG R03314; MetaNetX MNXR99897

10. 2-Oxoglutaramate Amidohydrolase (r0085), EC 3.5.1.111, 3.5.1.3
   2-oxoglutaramate + H2O => 2-Oxoglutarate + Ammonium  (cytosol)
   Genes: HMPREF1071_RS02550
   KEGG R00269; MetaNetX MNXR105306

Genes: 997887.3.1158_3.peg, 997887.3.1161_8.peg, 997887.3.1503_5.peg, HMPREF1071_RS14745, WP_007480956.1, HMPREF1071_RS14810, HMPREF1071_RS20855, WP_007480968.1, RB604_RS21245, HMPREF1071_RS17470, 997887.3.1203_22.peg, HMPREF1071_RS19745, lysA, HMPREF1071_RS02550